# Novobiocin biosynthesis - Pseudonocardia autotrophica
KEGG pathway paut00401
Organism: Pseudonocardia autotrophica (Prokaryotes > Bacteria > Actinomycetota > Pseudonocardia)
The steps and any description are KEGG's general ones. This genome's genes are matched to them by orthology.
Class: Metabolism > Biosynthesis of other secondary metabolites

## Reactions
  L-Tyrosine <=> 3-(4-Hydroxyphenyl)pyruvate. L-Tyrosine + 2-Oxoglutarate <=> 3-(4-Hydroxyphenyl)pyruvate + L-Glutamate (R00734, EC 2.6.1.9). Catalysed by histidinol-phosphate aminotransferase: hisC_1 (Pdca_02470), hisC_2 (Pdca_41360), hisC_3 (Pdca_42570).
  Prephenate => 3-(4-Hydroxyphenyl)pyruvate. Prephenate + NAD+ <=> 3-(4-Hydroxyphenyl)pyruvate + CO2 + NADH + H+ (R01728, EC 1.3.1.12). Catalysed by prephenate dehydrogenase: Pdca_03600.
